Regulon: Carubv10004953m.g targets
Species: Capsella rubella
Database: PlantRegMap
Method: promoter motif matches that lie in conserved elements or pass the FunTFBS conservation filter

Targets with a functional binding site (FunTFBS) (23):
Carubv10001463m.g, Carubv10007240m.g, Carubv10015814m.g, Carubv10025530m.g, Carubv10002602m.g, Carubv10005896m.g, Carubv10008777m.g, Carubv10012348m.g, Carubv10008568m.g, Carubv10016535m.g, Carubv10005498m.g, Carubv10010475m.g, Carubv10013955m.g, Carubv10016091m.g, Carubv10005975m.g, Carubv10013241m.g, Carubv10023955m.g, Carubv10025405m.g, Carubv10013121m.g, Carubv10007095m.g, Carubv10025710m.g, Carubv10010948m.g, Carubv10005128m.g

Targets with a motif in a conserved element (130):
Carubv10000200m.g, Carubv10000353m.g, Carubv10001111m.g, Carubv10001204m.g, Carubv10001231m.g, Carubv10001579m.g, Carubv10001604m.g, Carubv10001787m.g, Carubv10002096m.g, Carubv10002102m.g, Carubv10002171m.g, Carubv10002439m.g, Carubv10002566m.g, Carubv10003243m.g, Carubv10003462m.g, Carubv10003666m.g, Carubv10003731m.g, Carubv10004690m.g, Carubv10005011m.g, Carubv10005742m.g, Carubv10005830m.g, Carubv10006805m.g, Carubv10006814m.g, Carubv10006975m.g, Carubv10007338m.g,
Carubv10007542m.g, Carubv10007650m.g, Carubv10007836m.g, Carubv10008224m.g, Carubv10008321m.g, Carubv10008328m.g, Carubv10008801m.g, Carubv10008941m.g, Carubv10009122m.g, Carubv10009295m.g, Carubv10009438m.g, Carubv10010005m.g, Carubv10010142m.g, Carubv10010300m.g, Carubv10010756m.g, Carubv10011005m.g, Carubv10011058m.g, Carubv10011236m.g, Carubv10011301m.g, Carubv10011435m.g, Carubv10011490m.g, Carubv10011522m.g, Carubv10011526m.g, Carubv10011559m.g, Carubv10011564m.g,
Carubv10012045m.g, Carubv10012059m.g, Carubv10012393m.g, Carubv10012432m.g, Carubv10012486m.g, Carubv10012938m.g, Carubv10013541m.g, Carubv10013656m.g, Carubv10013852m.g, Carubv10013855m.g, Carubv10013964m.g, Carubv10014031m.g, Carubv10014117m.g, Carubv10014187m.g, Carubv10014466m.g, Carubv10014561m.g, Carubv10014612m.g, Carubv10014755m.g, Carubv10015260m.g, Carubv10015464m.g, Carubv10015532m.g, Carubv10015698m.g, Carubv10015926m.g, Carubv10016334m.g, Carubv10016338m.g,
Carubv10016603m.g, Carubv10016737m.g, Carubv10016779m.g, Carubv10016999m.g, Carubv10017001m.g, Carubv10017122m.g, Carubv10018017m.g, Carubv10018151m.g, Carubv10018180m.g, Carubv10018215m.g, Carubv10018216m.g, Carubv10018326m.g, Carubv10018505m.g, Carubv10018672m.g, Carubv10018759m.g, Carubv10019221m.g, Carubv10019724m.g, Carubv10020037m.g, Carubv10020218m.g, Carubv10020404m.g, Carubv10020779m.g, Carubv10020862m.g, Carubv10021365m.g, Carubv10021426m.g, Carubv10021453m.g,
Carubv10021706m.g, Carubv10021795m.g, Carubv10022720m.g, Carubv10022881m.g, Carubv10022914m.g, Carubv10023663m.g, Carubv10023806m.g, Carubv10024032m.g, Carubv10024671m.g, Carubv10024745m.g, Carubv10024845m.g, Carubv10024930m.g, Carubv10025275m.g, Carubv10025507m.g, Carubv10025510m.g, Carubv10025659m.g, Carubv10025661m.g, Carubv10025703m.g, Carubv10025716m.g, Carubv10025880m.g, Carubv10026217m.g, Carubv10026684m.g, Carubv10026734m.g, Carubv10026748m.g, Carubv10026924m.g,
Carubv10027134m.g, Carubv10027880m.g, Carubv10028224m.g, Carubv10028654m.g, Carubv10028663m.g
